Organism: Flavimobilis soli. Proteins placed by automatic annotation (unreviewed entries).

Sub-pathway: L-histidine from 5-phospho-alpha-D-ribose 1-diphosphate
Step 1 of 9: ATP phosphoribosyltransferase (EC 2.4.2.17). Genes: hisG (ATL41_0302, A0A2A9E975)
  1-(5-phospho-beta-D-ribosyl)-ATP + diphosphate = 5-phospho-alpha-D-ribose 1-diphosphate + ATP [RHEA:18473]
Step 2 of 9: phosphoribosyl-ATP diphosphatase (EC 3.6.1.31). Genes: hisE (ATL41_0303, A0A2A9E9I1)
  1-(5-phospho-beta-D-ribosyl)-ATP + H2O = 1-(5-phospho-beta-D-ribosyl)-5'-AMP + diphosphate + H(+) [RHEA:22828]
Step 3 of 9: phosphoribosyl-AMP cyclohydrolase (EC 3.5.4.19); phosphoribosyl-ATP diphosphatase (EC 3.6.1.31). Genes: hisI (ATL41_0436, A0A2A9EBZ5)
  1-(5-phospho-beta-D-ribosyl)-5'-AMP + H2O = 1-(5-phospho-beta-D-ribosyl)-5-[(5-phospho-beta-D-ribosylamino)methylideneamino]imidazole-4-carboxamide [RHEA:20049]
  1-(5-phospho-beta-D-ribosyl)-ATP + H2O = 1-(5-phospho-beta-D-ribosyl)-5'-AMP + diphosphate + H(+) [RHEA:22828]
Step 4 of 9: 1-(5-phosphoribosyl)-5-[(5-phosphoribosylamino)methylideneamino]imidazole-4-carboxamide isomerase (EC 5.3.1.16). Genes: hisA (ATL41_0556, A0A2A9EB27)
  1-(5-phospho-beta-D-ribosyl)-5-[(5-phospho-beta-D-ribosylamino)methylideneamino]imidazole-4-carboxamide = 5-[(5-phospho-1-deoxy-D-ribulos-1-ylimino)methylamino]-1-(5-phospho-beta-D-ribosyl)imidazole-4-carboxamide [RHEA:15469]
Step 5 of 9: imidazole glycerol-phosphate synthase (EC 4.3.2.10). Genes: hisF (ATL41_0440, A0A2A9EA69)
  5-[(5-phospho-1-deoxy-D-ribulos-1-ylimino)methylamino]-1-(5-phospho-beta-D-ribosyl)imidazole-4-carboxamide + L-glutamine = D-erythro-1-(imidazol-4-yl)glycerol 3-phosphate + 5-amino-1-(5-phospho-beta-D-ribosyl)imidazole-4-carboxamide + L-glutamate + H(+) [RHEA:24793]
Step 5 of 9: imidazole glycerol-phosphate synthase (EC 4.3.2.10); glutaminase (EC 3.5.1.2). Genes: hisH (ATL41_0557, A0A2A9E9W6)
  5-[(5-phospho-1-deoxy-D-ribulos-1-ylimino)methylamino]-1-(5-phospho-beta-D-ribosyl)imidazole-4-carboxamide + L-glutamine = D-erythro-1-(imidazol-4-yl)glycerol 3-phosphate + 5-amino-1-(5-phospho-beta-D-ribosyl)imidazole-4-carboxamide + L-glutamate + H(+) [RHEA:24793]
  L-glutamine + H2O = L-glutamate + NH4(+) [RHEA:15889]
Step 6 of 9: imidazoleglycerol-phosphate dehydratase (EC 4.2.1.19). Genes: hisB (ATL41_0559, A0A2A9ECA7)
  D-erythro-1-(imidazol-4-yl)glycerol 3-phosphate = 3-(imidazol-4-yl)-2-oxopropyl phosphate + H2O [RHEA:11040]
Step 7 of 9: histidinol-phosphate transaminase (EC 2.6.1.9). Genes: hisC (ATL41_0560, A0A2A9ECB2)
  L-histidinol phosphate + 2-oxoglutarate = 3-(imidazol-4-yl)-2-oxopropyl phosphate + L-glutamate [RHEA:23744]
Step 9 of 9: histidinol dehydrogenase (EC 1.1.1.23). Genes: hisD (ATL41_0565, A0A2A9EC52)
  L-histidinol + 2 NAD(+) + H2O = L-histidine + 2 NADH + 3 H(+) [RHEA:20641]

Pathway: L-histidine biosynthesis (amino-acid biosynthesis) in Flavimobilis soli.
